Organism: Mus musculus (translated from human by orthology)
Evidence: text mining, prediction, high-throughput screens or automatic expansion of pathway diagrams; not curated as such by hand

Text-mined or predicted regulation:
1. Transcription factors without a cited paper, each regulates transcription of [this gene product]: Cebpa, Ctcf, Esr1, Fos, Gata3, Hnf4a, Mitf, Sox2, Stat1, Tfap2c [PAZAR, DoRothEA confidence D]; Cebpd, E2f6, Ets1, Fli1, Foxp2, Hmgn3, Irf9, Kdm5b, Klf13, Maz, Mynn, Neurod1, Smad1, Sox9, Sp4, Tfap4, Tp63, Vdr, Zbtb7a, Zhx2, Zkscan1 [ReMap, DoRothEA confidence D]; E2f2 [RegNetwork, TRED, DoRothEA confidence D]; Gata2 [ARACNe-GTEx, PAZAR, DoRothEA confidence D]; Klf9 [JASPAR, ReMap, DoRothEA confidence C]; Prdm14 [PAZAR, ReMap, DoRothEA confidence B]; Rara [HOCOMOCO, ReMap, DoRothEA confidence C]; Zeb1 [ARACNe-GTEx, HOCOMOCO, ReMap, DoRothEA confidence B]

Target: Phldb1
Identifier: Q6PDH0
Protein name: Pleckstrin homology-like domain family B member 1